L-methionine biosynthesis via de novo pathway in Lentilactobacillus parafarraginis F0439

Class: Amino-acid biosynthesis. Proteins placed by automatic annotation (unreviewed entries).

Sub-pathway: L-homoserine from L-aspartate
Step 1 of 3: aspartate kinase (EC 2.7.2.4). Genes: HMPREF9103_01264 (G9ZNG1), HMPREF9103_01382 (G9ZNS8)
  L-aspartate + ATP = 4-phospho-L-aspartate + ADP [RHEA:23776]
Step 2 of 3: aspartate-semialdehyde dehydrogenase (EC 1.2.1.11). Genes: asd (HMPREF9103_01389, G9ZNT5)
  L-aspartate 4-semialdehyde + phosphate + NADP(+) = 4-phospho-L-aspartate + NADPH + H(+) [RHEA:24284]
Step 3 of 3: homoserine dehydrogenase (EC 1.1.1.3). Genes: HMPREF9103_01265 (G9ZNG2)
  L-homoserine + NADP(+) = L-aspartate 4-semialdehyde + NADPH + H(+) [RHEA:15761]

Sub-pathway: L-methionine from L-homocysteine (MetE route)
Step 1 of 1: 5-methyltetrahydropteroyltriglutamate--homocysteine S-methyltransferase (EC 2.1.1.14). Genes: metE (HMPREF9103_03157, G9ZTS2)
  5-methyltetrahydropteroyltri-L-glutamate + L-homocysteine = tetrahydropteroyltri-L-glutamate + L-methionine [RHEA:21196]

Sub-pathway: O-acetyl-L-homoserine from L-homoserine
Step 1 of 1: homoserine O-acetyltransferase (EC 2.3.1.31). Genes: metAA (HMPREF9103_03014, G9ZTC9)
  L-homoserine + acetyl-CoA = O-acetyl-L-homoserine + CoA [RHEA:13701]
